A KEGG organism pathway
Organism: Aminobacter niigataensis (Prokaryotes > Bacteria > Alphaproteobacteria > Aminobacter)
Genes are placed on KEGG's reference pathway by orthology. The organism may not use every step.

Reactions:
* L-Aspartate => 4-Phospho-L-aspartate. ATP + L-Aspartate <=> ADP + 4-Phospho-L-aspartate (R00480, EC 2.7.2.4). Catalysed by aspartate kinase: AMD1_1796.
* Sulfate => Adenylyl sulfate. ATP + Sulfate <=> Diphosphate + Adenylyl sulfate (R00529, EC 2.7.7.4). Catalysed by bifunctional enzyme CysN/CysC: nodQ (AMD1_4460); sulfate adenylyltransferase subunit 2: cysD (AMD1_4461).
* Pyruvate + L-Aspartate 4-semialdehyde => (2S,4S)-4-Hydroxy-2,3,4,5-tetrahydrodipicolinate. L-Aspartate 4-semialdehyde + Pyruvate <=> (2S,4S)-4-Hydroxy-2,3,4,5-tetrahydrodipicolinate + H2O (R10147, EC 4.3.3.7). Catalysed by 4-hydroxy-tetrahydrodipicolinate synthase: dapA (AMD1_0504), AMD1_2508, AMD1_4179, dapA (AMD1_4336).
* (2S,4S)-4-Hydroxy-2,3,4,5-tetrahydrodipicolinate => 2,3,4,5-Tetrahydrodipicolinate. 2,3,4,5-Tetrahydrodipicolinate + NAD+ + H2O <=> (2S,4S)-4-Hydroxy-2,3,4,5-tetrahydrodipicolinate + NADH + H+ (R04198, EC 1.17.1.8). Catalysed by 4-hydroxy-tetrahydrodipicolinate reductase: dapB (AMD1_0727).
* (2S,4S)-4-Hydroxy-2,3,4,5-tetrahydrodipicolinate => 2,3,4,5-Tetrahydrodipicolinate. 2,3,4,5-Tetrahydrodipicolinate + NADP+ + H2O <=> (2S,4S)-4-Hydroxy-2,3,4,5-tetrahydrodipicolinate + NADPH + H+ (R04199, EC 1.17.1.8). Catalysed by 4-hydroxy-tetrahydrodipicolinate reductase: dapB.

Other genes on the map:
* asd (AMD1_0873): Aspartate-semialdehyde dehydrogenase [K00133; EC 1.2.1.11]

Name of this pathway: Monobactam biosynthesis - Aminobacter niigataensis
KEGG pathway anj00261
Class: Metabolism > Biosynthesis of other secondary metabolites

Monobactams are beta-lactam antibiotics containing a monocyclic beta-lactam nucleus, which is structurally different from penicillin and cephalosporin core structures with another fused ring. This diagram shows biosynthesis of nocardicin A, a naturally occurring monobactam, via the pentapeptide formed by condensation of L-4-hydroxyphenylglycine (L-pHPG), L-arginine and L-serine. Other naturally occurring monobactams are also shown but the biosynthetic pathway is not yet fully characterized. Sulfazecin and other 3-aminomonobactamic acid derivatives are derived from serine or threonine, and tabtoxinine-beta-lactam is a phytotoxin. Aztreonam, a synthetic monobactam originally isolated as SQ 26,180 from Chromobacterium violaceum, is the first clinically used monobactam.
